Organism: Cuscuta australis. Proteins placed by automatic annotation (unreviewed entries).

Other members. Genes: DM860_000603 (A0A328D0P4), DM860_008550 (A0A328D4W6), DM860_010018 (A0A328D708), DM860_008678 (A0A328D767), DM860_011953 (A0A328DAG6), DM860_008901 (A0A328DBI4), DM860_012552 (A0A328DGT5), DM860_013760 (A0A328DIL2), DM860_005093 (A0A328DMI2), DM860_005058 (A0A328DR24), DM860_016490 (A0A328E1V7), DM860_015866 (A0A328E270), DM860_004606 (A0A328E7W5), DM860_004578 (A0A328E891)

Pathway: pectin biosynthesis (glycan metabolism) in Cuscuta australis.
